A KEGG organism pathway
Organism: Pseudomonas hygromyciniae (Prokaryotes > Bacteria > other Gammaproteobacteria > Pseudomonas)
Genes are placed on KEGG's reference pathway by orthology. The organism may not use every step.
Only part of this genome's gene assignments is listed here.

[Reactions]
* 4-Methylcatechol => 3-Methyl-cis,cis-hexadienedioate. 4-Methylcatechol + Oxygen <=> 3-Methyl-cis,cis-hexadienedioate (R05299, EC 1.13.11.1). Catalysed by catechol 1,2-dioxygenase: catA (JTY93_03325).

This pathway is Toluene degradation - Pseudomonas hygromyciniae.
KEGG pathway phyg00623
Class: Metabolism > Xenobiotics biodegradation and metabolism
